7,8-dihydroneopterin triphosphate biosynthesis in Wickerhamiella sorbophila

Class: Cofactor biosynthesis. Proteins placed by automatic annotation (unreviewed entries).

Other members. Genes: B9G98_02082 (A0A2T0FHI6)
